# Chromatin organisation > post-translational histone modification > histone lysine methylation > class-I histone methyltransferase activities > PRC2 histone methylation complex > VRN/FIS/EMF core subcomplexes > component MSI1

Organism: Cardamine hirsuta
Source: MapMan bin assignment (PLAZA 5.0)

Genes assigned to this bin (1):
- CARHR272030

Identifier: 12.3.3.2.1.1.1
Parent bin: Chromatin organisation > post-translational histone modification > histone lysine methylation > class-I histone methyltransferase activities > PRC2 histone methylation complex > VRN/FIS/EMF core subcomplexes
